Pathway: Tryptophan metabolism - Temnothorax longispinosus
KEGG pathway tln00380
Organism: Temnothorax longispinosus (Eukaryotes > Animals > Insects > Hymenoptera)
Derived from the reference map by orthology, which does not show that the pathway is active here.
Only part of this genome's gene assignments is listed here.
Class: Metabolism > Amino acid metabolism

## Melatonin biosynthesis, animals, tryptophan => serotonin => melatonin (module M00037, partly present)
(1) L-Tryptophan => 5-Hydroxy-L-tryptophan. Tetrahydrobiopterin + L-Tryptophan + Oxygen <=> 5-Hydroxy-L-tryptophan + Dihydrobiopterin + H2O (R01814, EC 1.14.16.4). Catalysed by tryptophan 5-monooxygenase: Trhn (139816119).
(2) 5-Hydroxy-L-tryptophan => Serotonin. 5-Hydroxy-L-tryptophan <=> Serotonin + CO2 (R02701, EC 4.1.1.28). Catalysed by aromatic-L-amino-acid/L-tryptophan decarboxylase: 139815960, 139816158.
(3) Serotonin => N-Acetylserotonin. Reaction R02911.
(4) N-Acetylserotonin => Melatonin. Reaction R03130.

## Further reactions
  L-Tryptophan => L-Formylkynurenine. L-Tryptophan + Oxygen <=> L-Formylkynurenine (R00678, EC 1.13.11.11). Catalysed by tryptophan 2,3-dioxygenase: Vermilion (139817567).
  L-Formylkynurenine => L-Kynurenine. L-Formylkynurenine + H2O <=> Formate + L-Kynurenine (R01959, EC 3.5.1.9). Catalysed by arylformamidase: Kfase (139809614).
  L-Kynurenine => 3-Hydroxy-L-kynurenine. L-Kynurenine + Oxygen + NADPH + H+ <=> 3-Hydroxy-L-kynurenine + NADP+ + H2O (R01960, EC 1.14.13.9). Catalysed by kynurenine 3-monooxygenase: Cn (139820373).
  L-Tryptophan => Tryptamine. L-Tryptophan <=> Tryptamine + CO2 (R00685, EC 4.1.1.105, 4.1.1.28). Catalysed by aromatic-L-amino-acid/L-tryptophan decarboxylase: 139815960, 139816158.
  3-Hydroxyanthranilate => Cinnavalininate. 2 3-Hydroxyanthranilate + 4 Oxygen <=> Cinnavalininate + 2 Superoxide + 2 Hydrogen peroxide + 2 H+ (R02670, EC 1.11.1.6). Catalysed by catalase: 139809933.
  Indole-3-acetaldehyde => Indole-3-acetate. Indole-3-acetaldehyde + NAD+ + H2O <=> Indole-3-acetate + NADH + H+ (R02678, EC 1.2.1.3). Catalysed by aldehyde dehydrogenase (NAD+): 139810902, Aldh (139814083); aldehyde dehydrogenase family 7 member A1: Aldh7a1 (139825289).
  Formylanthranilate => Anthranilate. Formylanthranilate + H2O <=> Formate + Anthranilate (R00988, EC 3.5.1.9). Catalysed by arylformamidase: Kfase.
  L-Kynurenine => 4-(2-Aminophenyl)-2,4-dioxobutanoate. L-Kynurenine + 2-Oxoglutarate <=> 4-(2-Aminophenyl)-2,4-dioxobutanoate + L-Glutamate (R01956, EC 2.6.1.7). Catalysed by kynurenine---oxoglutarate transaminase / cysteine-S-conjugate beta-lyase / glutamine---phenylpyruvate transaminase: Kyat (139819739); kynurenine/2-aminoadipate aminotransferase: 139808343.
  3-Hydroxy-L-kynurenine => 4-(2-Amino-3-hydroxyphenyl)-2,4-dioxobutanoate. 3-Hydroxy-L-kynurenine + 2-Oxoglutarate <=> 4-(2-Amino-3-hydroxyphenyl)-2,4-dioxobutanoate + L-Glutamate (R04171, EC 2.6.1.7). Catalysed by kynurenine---oxoglutarate transaminase / cysteine-S-conjugate beta-lyase / glutamine---phenylpyruvate transaminase: Kyat; kynurenine/2-aminoadipate aminotransferase: 139808343.
  2-Oxoadipate => Glutaryl-CoA. 2-Oxoadipate + CoA + NAD+ <=> Glutaryl-CoA + CO2 + NADH + H+ (R01933, EC 1.2.1.-). Catalysed by dihydrolipoyl dehydrogenase: 139811289; 2-oxoglutarate dehydrogenase E2 component (dihydrolipoamide succinyltransferase): 139812603; 2-oxoadipate dehydrogenase E1 component: 139808365.
  Glutaryl-CoA => Crotonoyl-CoA. Glutaryl-CoA + Electron-transferring flavoprotein <=> Crotonoyl-CoA + Reduced electron-transferring flavoprotein + CO2 (R02488, EC 1.3.8.6). Catalysed by glutaryl-CoA dehydrogenase: 139822325.
  Crotonoyl-CoA => (S)-3-Hydroxybutanoyl-CoA. (S)-3-Hydroxybutanoyl-CoA <=> Crotonoyl-CoA + H2O (R03026, EC 4.2.1.17). Catalysed by enoyl-CoA hydratase: Echs1 (139816651); enoyl-CoA hydratase / long-chain 3-hydroxyacyl-CoA dehydrogenase: Mtpalpha (139821775).
  Acetoacetyl-CoA => Acetyl-CoA. 2 Acetyl-CoA <=> CoA + Acetoacetyl-CoA (R00238, EC 2.3.1.9). Catalysed by acetyl-CoA C-acetyltransferase: Acat1 (139808508), Acat2 (139818095).
  5-Hydroxy-N-formylkynurenine => 5-Hydroxykynurenine. 5-Hydroxy-N-formylkynurenine + H2O <=> 5-Hydroxykynurenine + Formate (R04911, EC 3.5.1.9). Catalysed by arylformamidase: Kfase.
  5-Hydroxykynurenine => 5-Hydroxykynurenamine. 5-Hydroxykynurenamine + CO2 <=> 5-Hydroxykynurenine (R04909, EC 4.1.1.28). Catalysed by aromatic-L-amino-acid/L-tryptophan decarboxylase: 139815960, 139816158.
  5-Hydroxyindoleacetaldehyde => 5-Hydroxyindoleacetate. 5-Hydroxyindoleacetaldehyde + NAD+ + H2O <=> 5-Hydroxyindoleacetate + H+ + NADH (R04903, EC 1.2.1.3). Catalysed by aldehyde dehydrogenase (NAD+): 139810902, Aldh; aldehyde dehydrogenase family 7 member A1: Aldh7a1.
